Guanine degradation in Ancylobacter rudongensis

Class: Purine metabolism. Proteins placed by automatic annotation (unreviewed entries).

Sub-pathway: xanthine from guanine
Step 1 of 1: guanine deaminase (EC 3.5.4.3). Genes: SAMN05660859_3602 (A0A1G4UBK2)
  guanine + H2O + H(+) = xanthine + NH4(+) [RHEA:14665]
